Organism: Aaosphaeria arxii CBS 175.79. Proteins placed by automatic annotation (unreviewed entries).

Other members. Genes: BU24DRAFT_428582 (A0A6A5X9R3)

Pathway: L-alanine degradation via transaminase pathway (amino-acid degradation) in Aaosphaeria arxii CBS 175.79.
